Polypeptide chain elongation in Chryseobacterium shigense

Class: Protein biosynthesis. Proteins placed by automatic annotation (unreviewed entries).

Other members. Genes: efp (SAMN05421639_10497, A0A1N7IKD6), efp (HNP36_001972, A0A841NI00)
